Lipid metabolism > glycerolipid biosynthesis > diacylglycerol > phosphatidate phosphatase (LPP-beta)
Brassica oleracea, MapMan bin assignment (PLAZA 5.0)

Identifier: 5.2.2.2
Parent bin: Lipid metabolism > glycerolipid biosynthesis > diacylglycerol

Genes assigned to this bin (2):
- BolC1t01627H
- BolC3t20707H
